# Oxidative phosphorylation - Trametes versicolor
KEGG pathway tvs00190
Organism: Trametes versicolor (Eukaryotes > Fungi > Basidiomycetes > Agaricomycetes)
Projected from a reference pathway through KEGG orthologs, so not all of it need apply to this organism.
Only part of this genome's gene assignments is listed here.
Class: Metabolism > Energy metabolism

Reactions:
Succinate + Quinone => Fumarate + Hydroquinone. Quinone + Succinate <=> Hydroquinone + Fumarate (R02164, EC 1.3.5.1). Catalysed by succinate dehydrogenase (ubiquinone) flavoprotein subunit: TRAVEDRAFT_28260; succinate dehydrogenase (ubiquinone) iron-sulfur subunit: TRAVEDRAFT_66104; succinate dehydrogenase (ubiquinone) cytochrome b560 subunit: TRAVEDRAFT_59445; succinate dehydrogenase (ubiquinone) membrane anchor subunit: TRAVEDRAFT_50112.
Ubiquinone + NADH + H+ => Ubiquinol + NAD+. Ubiquinone + NADH + H+ + 4 H+ <=> Ubiquinol + NAD+ + 4 H+ (R11945, EC 7.1.1.2). Catalysed by NADH dehydrogenase (ubiquinone) flavoprotein 2: TRAVEDRAFT_120720.
Ubiquinone + Succinate <=> Ubiquinol + Fumarate (R13223, EC 1.3.5.1). Catalysed by succinate dehydrogenase (ubiquinone) flavoprotein subunit: TRAVEDRAFT_28260; succinate dehydrogenase (ubiquinone) iron-sulfur subunit: TRAVEDRAFT_66104.

Other genes on the map:
TRAVEDRAFT_152955: plasma membrane H+-transporting ATPase [K01535; EC 7.1.2.1]
TRAVEDRAFT_47305: ATP synthase [K02127]
TRAVEDRAFT_118897: uncharacterized protein [K02135]
TRAVEDRAFT_41026: F1F0 ATP synthase subunit f [K02139]
TRAVEDRAFT_30206: uncharacterized protein [K02141]
TRAVEDRAFT_40943: F1F0 ATP synthase subunit i [K02142]
TRAVEDRAFT_28619: V-type ATPase [K02147]
TRAVEDRAFT_159612: ATPase V1 complex subunit C [K02148]
TRAVEDRAFT_48473: H(+)-transporting V0 sector ATPase subunit e [K02153]
TRAVEDRAFT_28333: H+-ATPase subunit [K02154]
TRAVEDRAFT_29755: protoheme IX farnesyltransferase [K02257; EC 2.5.1.141]
TRAVEDRAFT_150075: cytochrome oxidase assembly factor [K02258]
TRAVEDRAFT_27286: COX15-CtaA-domain-containing protein [K02259; EC 1.17.99.9]
TRAVEDRAFT_146668: copper metallochaperone COX17 [K02260]
TRAVEDRAFT_33262: COX5A-domain-containing protein [K02264]
TRAVEDRAFT_44580: uncharacterized protein [K02272]
TRAVEDRAFT_39350: uncharacterized protein [K03938]
TRAVEDRAFT_73095: NADH-ubiquinone oxidoreductase Complex1 subunit [K03950]
TRAVEDRAFT_96002: NADH dehydrogenase alpha subcomplex subunit 8 [K03952]
TRAVEDRAFT_114259: uncharacterized protein [K03959]
TRAVEDRAFT_59226: uncharacterized protein [K03964]
TRAVEDRAFT_27195: uncharacterized protein [K11353]

Modules complete in this genome:
NADH dehydrogenase (ubiquinone) Fe-S protein/flavoprotein complex, mitochondria (M00143)
Succinate dehydrogenase (ubiquinone) (M00148)
